Lipoprotein biosynthesis (signal peptide cleavage) in Mediterraneibacter catenae

Class: Protein modification. Proteins placed by automatic annotation (unreviewed entries).

Other members. Genes: lspA (FNY66_07090, A0A5M9HXB9)
